One subsystem of EMBL GEMs Solimonas flava DSM 18980, a genome-scale metabolic model of Solimonas flava DSM 18980: 3 reactions and 1 gene.
The model file names no subsystems; reactions are grouped by the subsystem or pathway that their identifiers have in BiGG, VMH, KEGG or MetaCyc, so a group may be only a fragment of its pathway.

- Dihydroneopterin → Glycolaldehyde + 2 Amino 4 hydroxy 6 hydroxymethyl 7 8 dihydropteridine in the cytosol. Dihydroneopterin aldolase, no gene assigned.
- 4-Aminobenzoate + 2 Amino 4 hydroxy 6 hydroxymethyl 7 8 dihydropteridine → Dihydropteroate + H2O in the cytosol. Dihydropteroate synthase, encoded by WP_028007613.1.
- Chorismate + Ammonium → 4-amino-4-deoxychorismate + H2O in the cytosol. PABB (EC 2.6.1.85), no gene assigned.

Subsystem: Folate biosynthesis